Vibrio cholerae C5
==================

Carbohydrate-active enzymes of this genome, by CAZy family (locus or protein name [GenBank protein]).
Taxonomy ID: 666
Lineage: cellular organisms; Bacteria; Pseudomonadati; Pseudomonadota; Gammaproteobacteria; Vibrionales; Vibrionaceae; Vibrio
Glycoside Hydrolases (GH) in 37 proteins; GlycosylTransferases (GT) in 22 proteins; Polysaccharide Lyases (PL) in 1 proteins; Carbohydrate Esterases (CE) in 5 proteins; Auxiliary Activitys (AA) in 2 proteins; Carbohydrate-Binding Modules (CBM) in 18 proteins

GH1 (1): ASZ80_01561 [APF49106.1]
GH2 (1): ASZ80_02363 [APF49885.1]
GH3 (1): ASZ80_00736 [APF48295.1]
GH4 (1): ASZ80_01304 [APF48849.1]
GH9 (1): ASZ80_00656 [APF48217.1]
GH13 (4): ASZ80_00942 [APF48496.1]; ASZ80_03052 [APF50548.1]; ASZ80_02719 [APF50233.1]; ASZ80_03749 [APF51241.1]
GH18+CBM5 (2): ASZ80_02834 [APF50330.1]; ASZ80_01099 [APF48648.1]
GH19+CBM5 (1): ASZ80_00810 [APF48364.1]
GH20 (2): ASZ80_02255 [APF49778.1]; ASZ80_00654 [APF48215.1]
GH23 (3): ASZ80_00486 [APF48054.1]; ASZ80_00743 [APF48302.1]; ASZ80_00902 [APF48456.1]
GH23+CBM50+CBM50+CBM50 (1): ASZ80_02275 [APF49797.1]
GH24 (1): ASZ80_02194 [APF49717.1]
GH32 (1): ASZ80_03546 [APF51041.1]
GH36 (2): ASZ80_01689 (fragment) [APF49232.1]; ASZ80_01690 (fragment) [APF49233.1]
GH73 (1): ASZ80_02230 [APF49753.1]
GH77 (1): ASZ80_02822 [APF50318.1]
GH94 (1): ASZ80_00653 [APF48214.1]
GH102 (1): ASZ80_02345 [APF49867.1]
GH103 (1): ASZ80_01941 [APF49482.1]
GH186 (1): ASZ80_01308 [APF48853.1]
GHnc (4): ASZ80_03055 [APF50551.1]; ASZ80_01441 [APF48986.1]; ASZ80_02000 [APF49541.1]; ASZ80_00979 [APF48529.1]
GT1 (1): ASZ80_02506 [APF50028.1]
GT2 (2): ASZ80_01307 [APF48852.1]; ASZ80_00240 [APF47842.1]
GT4 (3): ASZ80_00953 [APF48503.1]; ASZ80_00271 [APF47873.1]; ASZ80_00958 [APF48508.1]
GT4+CE4 (1): ASZ80_00254 [APF47856.1]
GT5 (1): ASZ80_01726 [APF49269.1]
GT9 (3): ASZ80_00239 [APF47841.1]; ASZ80_00241 [APF47843.1]; ASZ80_00251 [APF47853.1]
GT19 (1): ASZ80_02284 [APF49806.1]
GT26 (1): ASZ80_00960 [APF48510.1]
GT28 (1): ASZ80_02424 [APF49946.1]
GT30 (1): ASZ80_00248 [APF47850.1]
GT32 (1): ASZ80_00249 [APF47851.1]
GT35 (1): ASZ80_02821 [APF50317.1]
GT51 (2): ASZ80_00643 [APF48204.1]; ASZ80_02656 [APF50170.1]
GT119 (2): ASZ80_02425 [APF49947.1]; ASZ80_00980 [APF48530.1]
GT121 (1): ASZ80_00252 [APF47854.1]
PLnc (1): ASZ80_00962 [APF48512.1]
CE4+CBM12+CBM12 (1): ASZ80_01300 [APF48845.1]
CE9 (2): ASZ80_01776 [APF49318.1]; ASZ80_01023 [APF48573.1]
CE11 (1): ASZ80_02419 [APF49941.1]
AA10+CBM5 (1): ASZ80_02941 [APF50437.1]
AA10+CBM73 (1): ASZ80_03700 [APF51192.1]
CBM5+CBM73+GH18 (1): ASZ80_01938 [APF49479.1]
CBM5+GH18 (1): ASZ80_03586 [APF51081.1]
CBM40+GH33+CBMnc+GH33 (1): neuraminidase [APF49319.1]
CBM41+CBM41 (1): ASZ80_02718 [APF50232.1]
CBM48+GH13 (2): ASZ80_02823 [APF50319.1]; ASZ80_03911 [APF51403.1]
CBM50 (2): ASZ80_00576 [APF48143.1]; ASZ80_00045 [APF47675.1]
CBM50+CBM50+CBM50 (1): ASZ80_00369 [APF47953.1]